One subsystem of Gut microbiome atlas model msp_1273, a genome-scale metabolic model of unclassified Bacteroidales (metagenomic species pangenome msp_1273): 3 reactions.
The model file names no subsystems; reactions are grouped by the subsystem or pathway that their identifiers have in BiGG, VMH, KEGG or MetaCyc, so a group may be only a fragment of its pathway.

1. Nalpha-(beta-alanyl)-L-histidine hydrolase, EC 3.4.13.3, 3.4.13.20
   H2O + Carnosine ⇌ beta-Alanine + L-Histidine  (cytosol)

2. 5-Amino-2-oxopentanoate:2-oxoglutarate aminotransferase, EC 2.6.1.9
   2-Oxoglutarate + L-histidinol-phosphate ⇌ L-Glutamate + imidazole acetol-phosphate  (cytosol)

3. Imidazole acetaldehyde:NAD+ oxidoreductase, EC 1.2.1.3
   H2O + NAD + Imidazole acetaldehyde → NADH + 2 H+ + 4-Imidazoleacetate  (cytosol)

Subsystem: Histidine metabolism